Cagra.1111s0025 targets
Capsella grandiflora, PlantRegMap

Method: promoter scan with the factor's binding motif, no further support

Genes with the motif in their promoter (154):
Cagra.0050s0025, Cagra.0050s0072, Cagra.0053s0011, Cagra.0062s0036, Cagra.0086s0024, Cagra.0117s0015, Cagra.0120s0001, Cagra.0157s0006, Cagra.0210s0010, Cagra.0216s0033, Cagra.0239s0013, Cagra.0239s0053, Cagra.0345s0008, Cagra.0352s0031, Cagra.0402s0019, Cagra.0402s0047, Cagra.0531s0008, Cagra.0542s0053, Cagra.0558s0006, Cagra.0562s0001, Cagra.0562s0002, Cagra.0562s0012, Cagra.0562s0016, Cagra.0568s0123, Cagra.0568s0225,
Cagra.0578s0087, Cagra.0596s0043, Cagra.0645s0021, Cagra.0664s0040, Cagra.0664s0049, Cagra.0666s0016, Cagra.0686s0079, Cagra.0769s0003, Cagra.0834s0055, Cagra.0844s0007, Cagra.0888s0001, Cagra.0891s0024, Cagra.0891s0084, Cagra.0891s0085, Cagra.0946s0050, Cagra.1036s0060, Cagra.1080s0008, Cagra.1080s0009, Cagra.1110s0013, Cagra.1113s0005, Cagra.1113s0009, Cagra.1125s0022, Cagra.11502s0008, Cagra.1150s0018, Cagra.1189s0004,
Cagra.1209s0003, Cagra.1226s0050, Cagra.1226s0072, Cagra.1261s0022, Cagra.1268s0057, Cagra.1336s0008, Cagra.1361s0018, Cagra.1361s0033, Cagra.1365s0122, Cagra.13768s0006, Cagra.1466s0001, Cagra.1508s0054, Cagra.1508s0063, Cagra.1517s0023, Cagra.1562s0013, Cagra.16070s0002, Cagra.1671s0035, Cagra.1671s0151, Cagra.1671s0204, Cagra.1671s0284, Cagra.1671s0285, Cagra.1681s0054, Cagra.1681s0055, Cagra.16896s0001, Cagra.1838s0015,
Cagra.1914s0013, Cagra.1957s0007, Cagra.1968s0021, Cagra.1968s0031, Cagra.2098s0046, Cagra.2108s0001, Cagra.2111s0004, Cagra.2179s0001, Cagra.2179s0052, Cagra.21902s0001, Cagra.21986s0005, Cagra.2381s0001, Cagra.2438s0040, Cagra.2453s0016, Cagra.2471s0007, Cagra.25155s0006, Cagra.2519s0046, Cagra.25207s0001, Cagra.2581s0001, Cagra.2615s0001, Cagra.26283s0002, Cagra.2774s0010, Cagra.2776s0012, Cagra.3126s0009, Cagra.3126s0012,
Cagra.3181s0011, Cagra.3271s0003, Cagra.3359s0007, Cagra.3385s0001, Cagra.3467s0044, Cagra.3501s0021, Cagra.3501s0084, Cagra.3514s0007, Cagra.3517s0005, Cagra.3517s0042, Cagra.3527s0017, Cagra.3542s0004, Cagra.3544s0002, Cagra.3545s0011, Cagra.3678s0009, Cagra.3745s0015, Cagra.3745s0016, Cagra.3807s0039, Cagra.3807s0054, Cagra.3823s0017, Cagra.3839s0002, Cagra.3899s0002, Cagra.4003s0038, Cagra.4008s0001, Cagra.4082s0010,
Cagra.4084s0003, Cagra.4169s0013, Cagra.4395s0067, Cagra.4858s0002, Cagra.4894s0034, Cagra.5131s0010, Cagra.5198s0009, Cagra.5404s0001, Cagra.5414s0024, Cagra.5414s0052, Cagra.5414s0053, Cagra.5647s0052, Cagra.5647s0057, Cagra.5647s0063, Cagra.6019s0002, Cagra.6160s0039, Cagra.6254s0005, Cagra.6286s0001, Cagra.6314s0002, Cagra.6857s0005, Cagra.6952s0020, Cagra.7234s0007, Cagra.7454s0002, Cagra.7520s0006, Cagra.7717s0006,
Cagra.7974s0010, Cagra.9017s0009, Cagra.9566s0003, Cagra.9972s0001
